Peptidoglycan biosynthesis in Niallia nealsonii

Class: Cell wall biogenesis. Proteins placed by automatic annotation (unreviewed entries).

Member: D-alanine--D-alanine ligase (EC 6.3.2.4). Genes: ddl (CWS01_10675, A0A2N0Z2C6)
  2 D-alanine + ATP = D-alanyl-D-alanine + ADP + phosphate + H(+) [RHEA:11224]
Member: UDP-N-acetylmuramate dehydrogenase (EC 1.3.1.98). Genes: murB (CWS01_17740, A0A2N0YYE0)
  UDP-N-acetyl-alpha-D-muramate + NADP(+) = UDP-N-acetyl-3-O-(1-carboxyvinyl)-alpha-D-glucosamine + NADPH + H(+) [RHEA:12248]
Member: glutamate racemase (EC 5.1.1.3). Genes: murI (CWS01_04040, A0A2N0Z6B3)
  L-glutamate = D-glutamate [RHEA:12813]
Member: UDP-N-acetylmuramoyl-L-alanine--D-glutamate ligase (EC 6.3.2.9). Genes: murD (CWS01_18465, A0A2N0YXZ5)
  UDP-N-acetyl-alpha-D-muramoyl-L-alanine + D-glutamate + ATP = UDP-N-acetyl-alpha-D-muramoyl-L-alanyl-D-glutamate + ADP + phosphate + H(+) [RHEA:16429]
Member: UDP-N-acetylglucosamine 1-carboxyvinyltransferase (EC 2.5.1.7). Genes: murA (CWS01_19495, A0A2N0YXL8), murA (CWS01_15205, A0A2N0YZY1)
  phosphoenolpyruvate + UDP-N-acetyl-alpha-D-glucosamine = UDP-N-acetyl-3-O-(1-carboxyvinyl)-alpha-D-glucosamine + phosphate [RHEA:18681]
Member: UDP-N-acetylmuramate--L-alanine ligase (EC 6.3.2.8). Genes: murC (CWS01_03520, A0A2N0Z605)
  UDP-N-acetyl-alpha-D-muramate + L-alanine + ATP = UDP-N-acetyl-alpha-D-muramoyl-L-alanine + ADP + phosphate + H(+) [RHEA:23372]
Member: UDP-N-acetylmuramoyl-L-alanyl-D-glutamate--2,6-diaminopimelate ligase (EC 6.3.2.13). Genes: murE (CWS01_18480, A0A2N0YXZ6)
  UDP-N-acetyl-alpha-D-muramoyl-L-alanyl-D-glutamate + meso-2,6-diaminopimelate + ATP = UDP-N-acetyl-alpha-D-muramoyl-L-alanyl-gamma-D-glutamyl-meso-2,6-diaminopimelate + ADP + phosphate + H(+) [RHEA:23676]
Member: UDP-N-acetylmuramoyl-tripeptide--D-alanyl-D-alanine ligase (EC 6.3.2.10). Genes: murF (CWS01_10680, A0A2N0Z2G8)
  D-alanyl-D-alanine + UDP-N-acetyl-alpha-D-muramoyl-L-alanyl-gamma-D-glutamyl-meso-2,6-diaminopimelate + ATP = UDP-N-acetyl-alpha-D-muramoyl-L-alanyl-gamma-D-glutamyl-meso-2,6-diaminopimeloyl-D-alanyl-D-alanine + ADP + phosphate + H(+) [RHEA:28374]
Member: phospho-N-acetylmuramoyl-pentapeptide-transferase (EC 2.7.8.13). Genes: mraY (CWS01_18470, A0A2N0YXZ1)
  UDP-N-acetyl-alpha-D-muramoyl-L-alanyl-gamma-D-glutamyl-meso-2,6-diaminopimeloyl-D-alanyl-D-alanine + di-trans,octa-cis-undecaprenyl phosphate = di-trans,octa-cis-undecaprenyl diphospho-N-acetyl-alpha-D-muramoyl-L-alanyl-D-glutamyl-meso-2,6-diaminopimeloyl-D-alanyl-D-alanine + UMP [RHEA:28386]
Member: undecaprenyldiphospho-muramoylpentapeptide beta-N-acetylglucosaminyltransferase (EC 2.4.1.227). Genes: murG (CWS01_14875, A0A2N0Z0B9)
  di-trans,octa-cis-undecaprenyl diphospho-N-acetyl-alpha-D-muramoyl-L-alanyl-D-glutamyl-meso-2,6-diaminopimeloyl-D-alanyl-D-alanine + UDP-N-acetyl-alpha-D-glucosamine = di-trans,octa-cis-undecaprenyl diphospho-[N-acetyl-alpha-D-glucosaminyl-(1->4)]-N-acetyl-alpha-D-muramoyl-L-alanyl-D-glutamyl-meso-2,6-diaminopimeloyl-D-alanyl-D-alanine + UDP + H(+) [RHEA:31227]
Other members. Genes: CWS01_20785 (A0A2N0YWV3), amj (CWS01_20845, A0A2N0YWW9), CWS01_20235 (A0A2N0YX99), CWS01_19800 (A0A2N0YXG5), CWS01_18490 (A0A2N0YXZ8), CWS01_18485 (A0A2N0YY07), CWS01_06610 (A0A2N0Z4N9), CWS01_00510 (A0A2N0Z7Z9), CWS01_00005 (A0A2N0Z809), CWS01_00500 (A0A2N0Z896), CWS01_00495 (A0A2N0Z8A8)
